Pathway: Amino sugar and nucleotide sugar metabolism - Corynebacterium ureicelerivorans
KEGG pathway cuv00520
Organism: Corynebacterium ureicelerivorans (Prokaryotes > Bacteria > Actinomycetota > Corynebacterium)
The steps and any description are KEGG's general ones. This genome's genes are matched to them by orthology.
Class: Metabolism > Glycan biosynthesis and metabolism

[UDP-MurNAc biosynthesis, Fru-6P => UDP-MurNAc (module M00995, complete in this genome)]
1) D-Fructose 6-phosphate => D-Glucosamine 6-phosphate. L-Glutamine + D-Fructose 6-phosphate <=> L-Glutamate + D-Glucosamine 6-phosphate (R00768, EC 2.6.1.16). Catalysed by glutamine---fructose-6-phosphate transaminase (isomerizing): CUREI_01625.
2) D-Glucosamine 6-phosphate <=> alpha-D-Glucosamine 1-phosphate. alpha-D-Glucosamine 1-phosphate <=> D-Glucosamine 6-phosphate (R02060, EC 5.4.2.10). Catalysed by phosphoglucosamine mutase: CUREI_01835.
3) alpha-D-Glucosamine 1-phosphate => N-Acetyl-alpha-D-glucosamine 1-phosphate. Acetyl-CoA + alpha-D-Glucosamine 1-phosphate <=> CoA + N-Acetyl-alpha-D-glucosamine 1-phosphate (R05332, EC 2.3.1.157). Catalysed by bifunctional UDP-N-acetylglucosamine pyrophosphorylase / glucosamine-1-phosphate N-acetyltransferase: glmU (CUREI_04075).
4) N-Acetyl-alpha-D-glucosamine 1-phosphate => UDP-N-acetyl-alpha-D-glucosamine. UTP + N-Acetyl-alpha-D-glucosamine 1-phosphate <=> Diphosphate + UDP-N-acetyl-alpha-D-glucosamine (R00416, EC 2.7.7.23). Catalysed by bifunctional UDP-N-acetylglucosamine pyrophosphorylase / glucosamine-1-phosphate N-acetyltransferase: glmU.
5) UDP-N-acetyl-alpha-D-glucosamine => UDP-N-acetyl-3-(1-carboxyvinyl)-D-glucosamine. Phosphoenolpyruvate + UDP-N-acetyl-alpha-D-glucosamine <=> UDP-N-acetyl-3-(1-carboxyvinyl)-D-glucosamine + Orthophosphate (R00660, EC 2.5.1.7). Catalysed by UDP-N-acetylglucosamine 1-carboxyvinyltransferase: CUREI_09330.
6) UDP-N-acetyl-3-(1-carboxyvinyl)-D-glucosamine => UDP-N-acetylmuramate. UDP-N-acetylmuramate + NAD+ <=> UDP-N-acetyl-3-(1-carboxyvinyl)-D-glucosamine + NADH + H+ (R03191, EC 1.3.1.98). Catalysed by UDP-N-acetylmuramate dehydrogenase: murB (CUREI_00985). Alternatively: UDP-N-acetylmuramate + NADP+ <=> UDP-N-acetyl-3-(1-carboxyvinyl)-D-glucosamine + NADPH + H+ (R03192, EC 1.3.1.98). Catalysed by UDP-N-acetylmuramate dehydrogenase: murB.

[GDP-Man biosynthesis, Fru-6P => GDP-Man (module M01000, complete in this genome)]
1) D-Fructose 6-phosphate <=> D-Mannose 6-phosphate. D-Mannose 6-phosphate <=> D-Fructose 6-phosphate (R00772, EC 5.3.1.8). Catalysed by mannose-6-phosphate isomerase: CUREI_02415.
2) D-Mannose 6-phosphate <=> D-Mannose 1-phosphate (R01818, EC 5.4.2.8). Catalysed by phosphomannomutase: manB (CUREI_02405).
3) D-Mannose 1-phosphate <=> GDP-mannose. GTP + D-Mannose 1-phosphate <=> Diphosphate + GDP-mannose (R00885, EC 2.7.7.13). Catalysed by mannose-1-phosphate guanylyltransferase: CUREI_02385.

[UDP-Galf biosynthesis, UDP-Glc => UDP-Galf (module M01004, complete in this genome)]
1) UDP-glucose <=> UDP-alpha-D-galactose (R00291, EC 5.1.3.2). Catalysed by UDP-glucose 4-epimerase: CUREI_01170, CUREI_07015.
2) UDP-alpha-D-galactose <=> UDP-alpha-D-galactofuranose (R00505, EC 5.4.99.9). Catalysed by UDP-galactopyranose mutase: CUREI_10530.

[UDP-Glc biosynthesis, Glc => UDP-Glc (module M00549, partly present)]
1) alpha-D-Glucose => alpha-D-Glucose 6-phosphate. ATP + alpha-D-Glucose <=> ADP + alpha-D-Glucose 6-phosphate (R01786, EC 2.7.1.2). Catalysed by glucokinase: CUREI_08010. Alternatively: Polyphosphate + alpha-D-Glucose <=> Polyphosphate + alpha-D-Glucose 6-phosphate (R02189, EC 2.7.1.63). Catalysed by polyphosphate glucokinase: CUREI_06965.
2) alpha-D-Glucose 6-phosphate <=> D-Glucose 1-phosphate. D-Glucose 1-phosphate <=> alpha-D-Glucose 6-phosphate (R00959, EC 5.4.2.2). Catalysed by phosphoglucomutase: CUREI_09275.
3) D-Glucose 1-phosphate <=> UDP-glucose. Reaction R00289. No gene is listed for this step.

[Further reactions]
  UDP-glucose => UDP-glucuronate. UDP-glucose + H2O + 2 NAD+ <=> UDP-glucuronate + 2 NADH + 2 H+ (R00286, EC 1.1.1.22). Catalysed by UDPglucose 6-dehydrogenase: CUREI_10275.
  alpha-D-Galactose => alpha-D-Galactose 1-phosphate. ATP + alpha-D-Galactose <=> ADP + alpha-D-Galactose 1-phosphate (R01092, EC 2.7.1.6). Catalysed by galactokinase: CUREI_08220.
  Chitobiose => N-Acetyl-D-glucosamine. Chitobiose + H2O <=> 2 N-Acetyl-D-glucosamine (R00022, EC 3.2.1.52). Catalysed by beta-N-acetylhexosaminidase: CUREI_10310.
  alpha-D-Glucose 6-phosphate <=> beta-D-Fructose 6-phosphate (R02740, EC 5.3.1.9). Catalysed by glucose-6-phosphate isomerase: CUREI_03635.
  alpha-D-Glucose 6-phosphate <=> D-Fructose 6-phosphate (R13199, EC 5.3.1.9). Catalysed by glucose-6-phosphate isomerase: CUREI_03635.
  D-Glucose 1-phosphate <=> ADP-glucose. ATP + D-Glucose 1-phosphate <=> Diphosphate + ADP-glucose (R00948, EC 2.7.7.27). Catalysed by glucose-1-phosphate adenylyltransferase: CUREI_04740.
  D-Glucose 1-phosphate => dTDP-glucose. dTTP + D-Glucose 1-phosphate <=> Diphosphate + dTDP-glucose (R02328, EC 2.7.7.24). Catalysed by glucose-1-phosphate thymidylyltransferase: CUREI_00875.
  UDP-glucose => UDP-6-sulfoquinovose. UDP-glucose + Sulfite <=> UDP-6-sulfoquinovose + H2O (R05775, EC 3.13.1.1). Catalysed by UDP-sulfoquinovose synthase: CUREI_03945.
  UDP-L-arabinose <=> UDP-L-arabinofuranose (R09009, EC 5.4.99.9). Catalysed by UDP-galactopyranose mutase: CUREI_10530.

[Modules complete in this genome]
  UDP-GlcNAc biosynthesis, prokaryotes, Fru-6P => UDP-GlcNAc (M00909)
  UDP-MurNAc biosynthesis, Fru-6P => UDP-MurNAc (M00995)
  UDP-Galf biosynthesis, UDP-Glc => UDP-Galf (M01004)
  GDP-Man biosynthesis, Fru-6P => GDP-Man (M01000)
